LPS lipid A biosynthesis in Larkinella knui

Class: Bacterial outer membrane biogenesis. Proteins placed by automatic annotation (unreviewed entries).

Member: UDP-3-O-(3-hydroxymyristoyl)glucosamine N-acyltransferase (EC 2.3.1.191). Genes: lpxD (EHT87_11430, A0A3P1CPA3)
  a UDP-3-O-[(3R)-3-hydroxyacyl]-alpha-D-glucosamine + a (3R)-hydroxyacyl-[ACP] = a UDP-2-N,3-O-bis[(3R)-3-hydroxyacyl]-alpha-D-glucosamine + holo-[ACP] + H(+) [RHEA:53836]
